Target: Sptbn4
Organism: Mus musculus (translated from human by orthology)
Identifier: E9PX29
Protein name: Spectrin beta chain, non-erythrocytic 4

Regulation collected from pathway and interaction resources:
- Camk2a (Calcium/calmodulin-dependent protein kinase type II subunit alpha) acts on Sptbn4 [PhosphoSite; PMID 34153319]
- Binding partners, no direction known: Celsr3 [HPRD, SPIKE; PMID 12421765, 17145710]; Disc1 [HPRD, Lit-BM-17, SPIKE; PMID 12506198, 12812986, 17145710]; Ptprn [HPRD, Lit-BM-17, SPIKE; PMID 11086001, 16713569]; Ptprn2 [HPRD, SPIKE; PMID 11086001, 16713569]